A KEGG organism pathway
Organism: Buchananella felis (Prokaryotes > Bacteria > Actinomycetota > Buchananella)
The steps and any description are KEGG's general ones. This genome's genes are matched to them by orthology.
Only part of this genome's gene assignments is listed here.

Reactions
  Tetrahydrofolate <=> 5,10-Methylenetetrahydrofolate. 5,10-Methylenetetrahydrofolate + Glycine + H2O <=> Tetrahydrofolate + L-Serine (R00945, EC 2.1.2.1). Catalysed by glycine hydroxymethyltransferase: glyA (ABYF36_06415).
  L-Methionine => S-Adenosyl-L-methionine. Orthophosphate + Diphosphate + S-Adenosyl-L-methionine <=> ATP + L-Methionine + H2O (R00177, EC 2.5.1.6). Catalysed by S-adenosylmethionine synthetase: metK (ABYF36_08695).
  5,10-Methenyltetrahydrofolate => Tetrahydrofolate. 5'-Phosphoribosylglycinamide + 5,10-Methenyltetrahydrofolate + H2O <=> 5'-Phosphoribosyl-N-formylglycinamide + Tetrahydrofolate (R04326, EC 2.1.2.2). Catalysed by phosphoribosylglycinamide formyltransferase 1: purN (ABYF36_06360).
  10-Formyltetrahydrofolate => Tetrahydrofolate. 10-Formyltetrahydrofolate + H2O <=> Formate + Tetrahydrofolate (R00944, EC 3.5.1.10). Catalysed by formyltetrahydrofolate deformylase: purU (ABYF36_06395).
  10-Formyltetrahydrofolate <=> Tetrahydrofolate. 10-Formyltetrahydrofolate + 5'-Phosphoribosylglycinamide <=> Tetrahydrofolate + 5'-Phosphoribosyl-N-formylglycinamide (R04325, EC 2.1.2.2). Catalysed by phosphoribosylglycinamide formyltransferase 1: purN.
  10-Formyltetrahydrofolate <=> Tetrahydrofolate. 10-Formyltetrahydrofolate + 1-(5'-Phosphoribosyl)-5-amino-4-imidazolecarboxamide <=> Tetrahydrofolate + 1-(5'-Phosphoribosyl)-5-formamido-4-imidazolecarboxamide (R04560, EC 2.1.2.3). Catalysed by phosphoribosylaminoimidazolecarboxamide formyltransferase / IMP cyclohydrolase: purH (ABYF36_06365).

Other genes on the map
  lpdA (ABYF36_00095): dihydrolipoyl dehydrogenase [K00382; EC 1.8.1.4]

Name of this pathway: One carbon pool by folate - Buchananella felis
KEGG pathway bfy00670
Class: Metabolism > Metabolism of cofactors and vitamins
